Pathway: Amino sugar and nucleotide sugar metabolism - Microterricola viridarii
KEGG pathway mvd00520
Organism: Microterricola viridarii (Prokaryotes > Bacteria > Actinomycetota > Microterricola)
Projected from a reference pathway through KEGG orthologs, so not all of it need apply to this organism.
Class: Metabolism > Glycan biosynthesis and metabolism

UDP-MurNAc biosynthesis, Fru-6P => UDP-MurNAc (module M00995, complete in this genome):
1) D-Fructose 6-phosphate => D-Glucosamine 6-phosphate. L-Glutamine + D-Fructose 6-phosphate <=> L-Glutamate + D-Glucosamine 6-phosphate (R00768, EC 2.6.1.16). Catalysed by glutamine---fructose-6-phosphate transaminase (isomerizing): AWU67_01190.
2) D-Glucosamine 6-phosphate <=> alpha-D-Glucosamine 1-phosphate. alpha-D-Glucosamine 1-phosphate <=> D-Glucosamine 6-phosphate (R02060, EC 5.4.2.10). Catalysed by phosphoglucosamine mutase: AWU67_01180.
3) alpha-D-Glucosamine 1-phosphate => N-Acetyl-alpha-D-glucosamine 1-phosphate. Acetyl-CoA + alpha-D-Glucosamine 1-phosphate <=> CoA + N-Acetyl-alpha-D-glucosamine 1-phosphate (R05332, EC 2.3.1.157). Catalysed by bifunctional UDP-N-acetylglucosamine pyrophosphorylase / glucosamine-1-phosphate N-acetyltransferase: glmU (AWU67_09865).
4) N-Acetyl-alpha-D-glucosamine 1-phosphate => UDP-N-acetyl-alpha-D-glucosamine. UTP + N-Acetyl-alpha-D-glucosamine 1-phosphate <=> Diphosphate + UDP-N-acetyl-alpha-D-glucosamine (R00416, EC 2.7.7.23). Catalysed by bifunctional UDP-N-acetylglucosamine pyrophosphorylase / glucosamine-1-phosphate N-acetyltransferase: glmU.
5) UDP-N-acetyl-alpha-D-glucosamine => UDP-N-acetyl-3-(1-carboxyvinyl)-D-glucosamine. Phosphoenolpyruvate + UDP-N-acetyl-alpha-D-glucosamine <=> UDP-N-acetyl-3-(1-carboxyvinyl)-D-glucosamine + Orthophosphate (R00660, EC 2.5.1.7). Catalysed by UDP-N-acetylglucosamine 1-carboxyvinyltransferase: AWU67_03985.
6) UDP-N-acetyl-3-(1-carboxyvinyl)-D-glucosamine => UDP-N-acetylmuramate. UDP-N-acetylmuramate + NAD+ <=> UDP-N-acetyl-3-(1-carboxyvinyl)-D-glucosamine + NADH + H+ (R03191, EC 1.3.1.98). Catalysed by UDP-N-acetylmuramate dehydrogenase: AWU67_13090. Alternatively: UDP-N-acetylmuramate + NADP+ <=> UDP-N-acetyl-3-(1-carboxyvinyl)-D-glucosamine + NADPH + H+ (R03192, EC 1.3.1.98). Catalysed by UDP-N-acetylmuramate dehydrogenase: AWU67_13090.

UDP-Glc biosynthesis, Glc => UDP-Glc (module M00549, complete in this genome):
1) alpha-D-Glucose => alpha-D-Glucose 6-phosphate. ATP + alpha-D-Glucose <=> ADP + alpha-D-Glucose 6-phosphate (R01786, EC 2.7.1.2). Catalysed by glucokinase: AWU67_03675; glucokinase: AWU67_01505, AWU67_01550, AWU67_02965, AWU67_07455. Alternatively: Polyphosphate + alpha-D-Glucose <=> Polyphosphate + alpha-D-Glucose 6-phosphate (R02189, EC 2.7.1.63). Catalysed by polyphosphate glucokinase: AWU67_06510.
2) alpha-D-Glucose 6-phosphate <=> D-Glucose 1-phosphate. D-Glucose 1-phosphate <=> alpha-D-Glucose 6-phosphate (R00959, EC 5.4.2.2). Catalysed by phosphoglucomutase: AWU67_13750.
3) D-Glucose 1-phosphate <=> UDP-glucose. UTP + D-Glucose 1-phosphate <=> Diphosphate + UDP-glucose (R00289, EC 2.7.7.9). Catalysed by UTP--glucose-1-phosphate uridylyltransferase: AWU67_10660.

GDP-Man biosynthesis, Fru-6P => GDP-Man (module M01000, complete in this genome):
1) D-Fructose 6-phosphate <=> D-Mannose 6-phosphate. D-Mannose 6-phosphate <=> D-Fructose 6-phosphate (R00772, EC 5.3.1.8). Catalysed by mannose-6-phosphate isomerase: AWU67_02105.
2) D-Mannose 6-phosphate <=> D-Mannose 1-phosphate (R01818, EC 5.4.2.8). Catalysed by phosphomannomutase: AWU67_01805.
3) D-Mannose 1-phosphate <=> GDP-mannose. GTP + D-Mannose 1-phosphate <=> Diphosphate + GDP-mannose (R00885, EC 2.7.7.13). Catalysed by mannose-1-phosphate guanylyltransferase: AWU67_01740.

UDP-Gal biosynthesis, Gal => UDP-Gal (module M00554, complete in this genome):
1) alpha-D-Galactose => alpha-D-Galactose 1-phosphate. ATP + alpha-D-Galactose <=> ADP + alpha-D-Galactose 1-phosphate (R01092, EC 2.7.1.6). Catalysed by galactokinase: AWU67_11135.
2) alpha-D-Galactose 1-phosphate <=> UDP-alpha-D-galactose. UDP-glucose + alpha-D-Galactose 1-phosphate <=> D-Glucose 1-phosphate + UDP-alpha-D-galactose (R00955, EC 2.7.7.12). Catalysed by UDPglucose--hexose-1-phosphate uridylyltransferase: AWU67_11130.

Further reactions:
1,6-Anhydro-N-acetyl-beta-muramate => N-Acetylmuramic acid 6-phosphate. ATP + 1,6-Anhydro-N-acetyl-beta-muramate + H2O <=> ADP + N-Acetylmuramic acid 6-phosphate (R12755, EC 2.7.1.170). Catalysed by anhydro-N-acetylmuramic acid kinase: AWU67_01385.
UDP-glucose => UDP-glucuronate. UDP-glucose + H2O + 2 NAD+ <=> UDP-glucuronate + 2 NADH + 2 H+ (R00286, EC 1.1.1.22). Catalysed by UDPglucose 6-dehydrogenase: AWU67_12725.
UDP-glucose <=> UDP-alpha-D-galactose (R00291, EC 5.1.3.2). Catalysed by UDP-glucose 4-epimerase: AWU67_01945, AWU67_02035, AWU67_02115.
D-Glucosamine 6-phosphate => D-Fructose 6-phosphate. D-Glucosamine 6-phosphate + H2O <=> D-Fructose 6-phosphate + Ammonia (R00765, EC 3.5.99.6). Catalysed by glucosamine-6-phosphate deaminase: AWU67_01510.
N-Acetyl-D-mannosamine 6-phosphate <=> N-Acetyl-D-glucosamine 6-phosphate. N-Acetyl-D-glucosamine 6-phosphate <=> N-Acetyl-D-mannosamine 6-phosphate (R02087, EC 5.1.3.9). Catalysed by N-acylglucosamine-6-phosphate 2-epimerase: AWU67_02970.
N-Acetyl-D-glucosamine 6-phosphate => D-Glucosamine 6-phosphate. N-Acetyl-D-glucosamine 6-phosphate + H2O <=> D-Glucosamine 6-phosphate + Acetate (R02059, EC 3.5.1.25). Catalysed by N-acetylglucosamine-6-phosphate deacetylase: AWU67_01530.
Chitobiose => N-Acetyl-D-glucosamine. Chitobiose + H2O <=> 2 N-Acetyl-D-glucosamine (R00022, EC 3.2.1.52). Catalysed by beta-N-acetylhexosaminidase: AWU67_01380, AWU67_01500, AWU67_05845, AWU67_15485; hexosaminidase: AWU67_01580.
N-Acetylmuramic acid 6-phosphate <=> N-Acetyl-D-glucosamine 6-phosphate. (R)-Lactate + N-Acetyl-D-glucosamine 6-phosphate <=> N-Acetylmuramic acid 6-phosphate + H2O (R08555, EC 4.2.1.126). Catalysed by N-acetylmuramic acid 6-phosphate etherase: AWU67_01395.
alpha-D-Glucose 6-phosphate <=> beta-D-Fructose 6-phosphate (R02740, EC 5.3.1.9). Catalysed by glucose-6-phosphate isomerase: AWU67_05530.
alpha-D-Glucose 6-phosphate <=> D-Fructose 6-phosphate (R13199, EC 5.3.1.9). Catalysed by glucose-6-phosphate isomerase: AWU67_05530.
D-Glucose 1-phosphate <=> ADP-glucose. ATP + D-Glucose 1-phosphate <=> Diphosphate + ADP-glucose (R00948, EC 2.7.7.27). Catalysed by glucose-1-phosphate adenylyltransferase: AWU67_05920.
D-Glucose 1-phosphate => dTDP-glucose. dTTP + D-Glucose 1-phosphate <=> Diphosphate + dTDP-glucose (R02328, EC 2.7.7.24). Catalysed by glucose-1-phosphate thymidylyltransferase: AWU67_01920.
1,4-beta-D-Xylan => D-Xylose. D-Xylose + 1,4-beta-D-Xylan <=> 1,4-beta-D-Xylan + H2O (R01433, EC 3.2.1.37). Catalysed by xylan 1,4-beta-xylosidase: AWU67_00630.

Modules complete in this genome:
UDP-Glc biosynthesis, Glc => UDP-Glc (M00549)
UDP-Gal biosynthesis, Gal => UDP-Gal (M00554)
UDP-GlcNAc biosynthesis, prokaryotes, Fru-6P => UDP-GlcNAc (M00909)
UDP-MurNAc biosynthesis, Fru-6P => UDP-MurNAc (M00995)
GDP-Man biosynthesis, Fru-6P => GDP-Man (M01000)
